Glycerophospholipid metabolism in Ursus maritimus

Class: Membrane lipid metabolism. Proteins placed by automatic annotation (unreviewed entries).

Member: glycerone-phosphate O-acyltransferase (EC 2.3.1.42). Genes: GNPAT (A0A384BYU6)
  dihydroxyacetone phosphate + hexadecanoyl-CoA = 1-hexadecanoylglycerone 3-phosphate + CoA [RHEA:40715]
  dihydroxyacetone phosphate + an acyl-CoA = a 1-acylglycerone 3-phosphate + CoA [RHEA:17657]
